ROS detoxification in Mus pahari
Subsystem of 10093 (GEMsforTrophicLevels), a genome-scale metabolic model of Mus pahari. It holds 10 reactions and 4 genes.

reaction | equation | compartment | EC | gene rule | PMID
HMR_3960 | 2 H+ + 2 O2- -> H2O2 + O2 | cytosol | 1.15.1.1 | Sod1 [MGP_PahariEiJ_G0016648] or Sod3 [MGP_PahariEiJ_G0016997] or Sod2 [MGP_PahariEiJ_G0023355] | 17603022, 6240978, 7876265
HMR_3980 | 2 H2O2 -> 2 H2O + O2 | cytosol | 1.11.1.6 | Cat [MGP_PahariEiJ_G0025452] | 12054464, 1657986
HMR_3982 | 2 H2O2 -> 2 H2O + O2 | mitochondria | 1.11.1.6 | Cat [MGP_PahariEiJ_G0025452] | 12054464, 1657986
HMR_4767 | bilirubin + bilirubin-bisglucuronoside -> 2 bilirubin-monoglucuronoside | endoplasmic reticulum | 2.4.1.95 | - | -
HMR_6608 | hydroxide <-> hydroxyl radical | cytosol | - | - | -
HMR_8409 | 2 H+ + 2 O2- -> H2O2 + O2 | extracellular | 1.15.1.1 | Sod3 [MGP_PahariEiJ_G0016997] | -
HMR_8410 | 2 H+ + 2 O2- -> H2O2 + O2 | mitochondria | 1.15.1.1 | Sod2 [MGP_PahariEiJ_G0023355] | -
HMR_8413 | 2 H+ + 2 O2- -> H2O2 + O2 | nucleus | 1.15.1.1 | Sod1 [MGP_PahariEiJ_G0016648] | -
HMR_8415 | 2 H+ + 2 O2- -> H2O2 + O2 | peroxisome | 1.15.1.1 | Sod1 [MGP_PahariEiJ_G0016648] | -
CATr: Catalase | 2 H2O2 -> 2 H2O + O2 | endoplasmic reticulum | - | - | -